Organism: Amphilophus citrinellus. Proteins placed by automatic annotation (unreviewed entries).

Sub-pathway: protoheme from protoporphyrin-IX
Step 1 of 1: protoporphyrin ferrochelatase (EC 4.98.1.1). Genes: ENSACIG00000015105.1 (A0A3Q0S3V0)
  heme b + 2 H(+) = protoporphyrin IX + Fe(2+) [RHEA:22584]

Pathway: protoheme biosynthesis (porphyrin-containing compound metabolism) in Amphilophus citrinellus.
